S-adenosyl-L-methionine biosynthesis in Sphingomonas turrisvirgatae

Class: Amino-acid biosynthesis. Proteins placed by automatic annotation (unreviewed entries).

Sub-pathway: S-adenosyl-L-methionine from L-methionine
Step 1 of 1: methionine adenosyltransferase (EC 2.5.1.6). Genes: metK (BFL28_01745, A0A1E3LVG4), metK (BFL28_15040, A0A1E3LX30)
  L-methionine + ATP + H2O = S-adenosyl-L-methionine + phosphate + diphosphate [RHEA:21080]
